Pathway: Glycerolipid metabolism - Hydrocurvibacter sulfurireducens
KEGG pathway hsj00561
Organism: Hydrocurvibacter sulfurireducens (Prokaryotes > Bacteria > Campylobacterota > Hydrocurvibacte)
Genes are placed on KEGG's reference pathway by orthology. The organism may not use every step.
Only part of this genome's gene assignments is listed here.
Class: Metabolism > Lipid metabolism

Reactions:
1-Acyl-sn-glycerol 3-phosphate => Phosphatidate. Phosphatidate + CoA <=> 1-Acyl-sn-glycerol 3-phosphate + Acyl-CoA (R02241, EC 2.3.1.51). Catalysed by 1-acyl-sn-glycerol-3-phosphate acyltransferase: WCY03_03310.
Glycerol <=> D-Glyceraldehyde. Glycerol + NADP+ <=> D-Glyceraldehyde + NADPH + H+ (R01041, EC 1.1.1.2). Catalysed by alcohol dehydrogenase (NADP+): WCY03_01485.
Acyl-[acyl-carrier protein] => Acyl phosphate. Acyl-[acyl-carrier protein] + Orthophosphate <=> Acyl phosphate + Acyl-carrier protein (R12240, EC 2.3.1.274). Catalysed by phosphate acyltransferase: plsX (WCY03_09175).
